glutathione-mediated detoxification II in Corynebacterium pseudopelargi
Subsystem of Corynebacterium-Pseudopelargi (paromita98/RECONSTRUCTION-OF-GENOME-SCALE-METABOLIC-MODEL), a genome-scale metabolic model of Corynebacterium pseudopelargi. It holds 8 reactions and 1 gene.

1. glutathione gamma-glutamylaminopeptidase (rxn00350_c0), EC 3.4.19.13
   H2O + GSH => L-Glutamate + Cys-Gly  (cytosol)

2. L-Cysteine hydrogen-sulfide-lyase (deaminating; pyruvate-forming) (rxn00566_c0), EC 4.4.1.1, 4.2.1.15
   H2O + L-Cysteine => H+ + Pyruvate + NH3 + H2S  (cytosol)
   Genes: NZ_CP033898_1_538592_539713

3. L-Cystine L-Cysteine-lyase (deaminating) (rxn01735_c0), EC 4.4.1.1, 4.2.1.15
   H2O + L-Cystine <=> Pyruvate + NH3 + Thiocysteine  (cytosol)
   Genes: NZ_CP033898_1_538592_539713

4. Cystathionine L-homocysteine-lyase (deaminating) (rxn00950_c0), EC 4.4.1.13, 4.4.1.6, 4.4.1.8
   H2O + Cystathionine => Pyruvate + NH3 + Homocysteine  (cytosol)

5. Selenocystathionine L-homocysteine-lyase (deaminating) (rxn03379_c0), EC 4.4.1.13, 4.4.1.6, 4.4.1.8
   H2O + Selenocystathionine => Pyruvate + NH3 + Selenohomocysteine  (cytosol)

6. S-Alkyl-L-cysteine alkylthiol-lyase (deaminating) (rxn06282_c0), EC 4.4.1.13, 4.4.1.6, 4.4.1.8
   H2O + H+ + S-Alkyl-L-cysteine => Pyruvate + NH3 + Alkyl thiol  (cytosol)

7. RS-CH2-CH(NH3+)COO- thiol-lyase (deaminating) (rxn06404_c0), EC 4.4.1.13, 4.4.1.6, 4.4.1.8
   H2O + H+ + S-Aryl-L-cysteine => Pyruvate + NH3 + RSH  (cytosol)

8. L-cystathionine L-homocysteine-lyase (deaminating; pyruvate-forming) (rxn15166_c0), EC 4.4.1.13, 4.4.1.6, 4.4.1.8
   H2O + (2R)-2-azaniumyl-4-{[(2R)-2-azaniumyl-2-carboxylatoethyl]sulfanyl}butanoate => Pyruvate + NH3 + Homocysteine  (cytosol)